Organism: Pseudoxanthobacter soli DSM 19599. Proteins placed by automatic annotation (unreviewed entries).

Sub-pathway: biotin from 7,8-diaminononanoate
Step 2 of 2: biotin synthase (EC 2.8.1.6). Genes: bioB (SAMN02745172_00650, A0A1M7Z8Q1)
  (4R,5S)-dethiobiotin + (sulfur carrier)-SH + 2 reduced [2Fe-2S]-[ferredoxin] + 2 S-adenosyl-L-methionine = (sulfur carrier)-H + biotin + 2 5'-deoxyadenosine + 2 L-methionine + 2 oxidized [2Fe-2S]-[ferredoxin] [RHEA:22060]

Pathway: biotin biosynthesis (cofactor biosynthesis) in Pseudoxanthobacter soli DSM 19599.
